One subsystem of 1206722.4 (emmamglass/ProbioticsAndWomensHealth), a genome-scale metabolic model of Nocardia araoensis NBRC 100135: 9 reactions and 10 genes.
The model file names no subsystems; reactions are grouped by the subsystem or pathway that their identifiers have in BiGG, VMH, KEGG or MetaCyc, so a group may be only a fragment of its pathway.
The model names genes by KEGG entries, such as rle:RL3415. These are probably homologs, not this organism's own genes.

1. PYRIDOXINE-4-DEHYDROGENASE-RXN, EC 1.1.1.65
   Pyridoxol + NADP ⇌ Pyridoxal + NADPH + H+  (cytosol)
   Genes: rle:RL3415 or bsd:BLASA_1184 or rru:Rru_A1059 or bur:Bcep18194_B1236 or rru:Rru_A2876 or noz:DMB37_16890

2. NAD-dependent threonine 4-phosphate dehydrogenase, EC 1.1.1.262
   4-(Phosphonooxy)-threonine + NAD ⇌ 2-Amino-3-oxo-4-phosphonooxybutyrate + NADH + H+  (cytosol)
   Genes: rhj:HZY79_12550

3. rxn05116
   H+ + 2-Amino-3-oxo-4-phosphonooxybutyrate → 3-Amino-2-oxopropyl phosphate + CO2  (cytosol)
   Genes: rhj:HZY79_12550

4. O-Phospho-4-hydroxy-L-threonine phospho-lyase (adding water), EC 4.2.3.1
   H2O + 4-(Phosphonooxy)-threonine → 4-Hydroxy-L-threonine + Phosphate  (cytosol)
   Genes: nad:NCTC11293_01935

5. O-Phospho-4-hydroxy-L-threonine:2-oxoglutarate aminotransferase, EC 2.6.1.52
   4-(Phosphonooxy)-threonine + 2-Oxoglutarate ⇌ 2-Oxo-3-hydroxy-4-phosphobutanoate + L-Glutamate  (cytosol)
   Genes: ncy:NOCYR_0663

6. 1.4.3.5 (Plastidal)
   Pyridoxine phosphate + O2 → Pyridoxal phosphate + H2O2  (cytosol)
   Genes: noz:DMB37_24675

7. 1.4.3.5 (Plastidal)
   Pyridoxamine phosphate + H2O + O2 → NH3 + Pyridoxal phosphate + H2O2  (cytosol)
   Genes: noz:DMB37_24675

8. Pyridoxine:oxygen oxidoreductase (deaminating), EC 1.1.3.12, 1.4.3.5
   O2 + Pyridoxol → H2O2 + Pyridoxal  (cytosol)
   Genes: noz:DMB37_24675

9. Pyridoxamine:oxygen oxidoreductase (deaminating), EC 1.4.3.5
   PM + H2O + O2 → NH3 + H2O2 + Pyridoxal  (cytosol)
   Genes: noz:DMB37_24675

Genes: rle:RL3415, bsd:BLASA_1184, rru:Rru_A1059, bur:Bcep18194_B1236, rru:Rru_A2876, noz:DMB37_16890, rhj:HZY79_12550, nad:NCTC11293_01935, ncy:NOCYR_0663, noz:DMB37_24675

Subsystem: Vitamin B6 metabolism